Photosynthesis > photophosphorylation > chlororespiration > NADH dehydrogenase-like (NDH) complex > membrane subcomplex M > component NdhE
Beta vulgaris, MapMan bin assignment (PLAZA 5.0)

Identifier: 1.1.8.1.1.5
Parent bin: Photosynthesis > photophosphorylation > chlororespiration > NADH dehydrogenase-like (NDH) complex > membrane subcomplex M

Genes assigned to this bin (2):
- EL10As15g24099
- EL10As15g24137
